93222.14 (emmamglass/ProbioticsAndWomensHealth): Valine, leucine and isoleucine degradation
Organism: Pandoraea sputorum
21 reactions and 45 genes.
The model file names no subsystems; reactions are grouped by the subsystem or pathway that their identifiers have in BiGG, VMH, KEGG or MetaCyc, so a group may be only a fragment of its pathway.
The model names genes by KEGG entries, such as anx:ACH33_09500. These are probably homologs, not this organism's own genes.

1. (S)-3-Hydroxyisobutyryl-CoA hydro-lyase (rxn02949_c), EC 4.2.1.17
   Methacrylyl-CoA + H2O ⇌ (S)-3-Hydroxyisobutyryl-CoA  (cytosol)
   Genes: anx:ACH33_09500 or bof:FQV39_29890 or dex:HWD60_13890 or pspu:NA29_16845 or pspu:NA29_14715 or pspu:NA29_22000 or pspu:NA29_01485 or rbs:RHODOSMS8_01238 or pspu:NA29_06470

2. Unsaturated Acyl-Coa Hydratase (rxn37861_c), EC 4.2.1.17
   2-methyl-3-hydroxy-butyryl-CoA ⇌ Tiglyl-CoA + H2O  (cytosol)
   Genes: anx:ACH33_09500 or bof:FQV39_29890 or dex:HWD60_13890 or pspu:NA29_16845 or pspu:NA29_14715 or pspu:NA29_22000 or pspu:NA29_01485 or rbs:RHODOSMS8_01238 or pspu:NA29_06470

3. Acetyl-Coa C-Acyltransferase (rxn33120_c), EC 2.3.1.16, 2.3.1.9
   2-Methylacetoacetyl-CoA + CoA ⇌ Acetyl-CoA + Propionyl-CoA  (cytosol)
   Genes: pspu:NA29_08000 or pspu:NA29_01495 or pspu:NA29_08720

4. Methylmalonate-Semialdehyde Dehydrogenase (Acylating) (rxn35548_c), EC 1.2.1.27
   (2S)-2-methyl-3-oxopropanoate + NAD + CoA ⇌ NADH + CO2 + Propionyl-CoA  (cytosol)
   Genes: pspu:NA29_05785 or pspu:NA29_04095 or pspu:NA29_00300

5. 3-Hydroxy-2-methylpropanoate:NAD+ oxidoreductase (rxn35544_c), EC 1.1.1.31, 1.1.1.35
   (2R)-3-hydroxy-2-methylpropanoate + NAD ⇌ NADH + H+ + (2S)-2-methyl-3-oxopropanoate  (cytosol)
   Genes: pspu:NA29_00295 or pspu:NA29_20075 or pspu:NA29_10800 or bpm:BURPS1710b_0030

6. Methylmalonyl-Coa Epimerase (rxn01996_c), EC 5.1.99.1
   L-methylmalonyl-CoA ⇌ D-methylmalonyl-CoA  (cytosol)
   Genes: bgl:bglu_1g22670

7. Isovaleryl-Coa Dehydrogenase (rxn27956_c), EC 1.3.8.4, 1.3.99.10, 1.3.99.3
   Isovaleryl-CoA + FAD ⇌ FADH2 + Dimethylacryloyl-CoA  (cytosol)
   Genes: fre:Franean1_4497 or boz:DBV39_08730 or afo:Afer_0305 or rop:ROP_26640 or pspu:NA29_11420 or pspu:NA29_19100 or fil:BN1229_v1_0112 or bme:BMEII0495 or bos:BSY19_1689 or pspu:NA29_06360

8. Enoyl-Coa Hydratase, 3-Hydroxyisovaleryl-Coa Forming (rxn35541_c), EC 4.2.1.17
   Dimethylacryloyl-CoA + H2O ⇌ 3-Hydroxyisovaleryl-CoA  (cytosol)
   Genes: anx:ACH33_09500 or bof:FQV39_29890 or dex:HWD60_13890 or pspu:NA29_16845 or pspu:NA29_14715 or pspu:NA29_22000 or pspu:NA29_01485 or rbs:RHODOSMS8_01238 or pspu:NA29_06470

9. Beta-Methylcrotonyl-Coa Carboxylase (rxn27997_c), EC 6.4.1.4
   ATP + H2CO3 + Dimethylacryloyl-CoA → 3-Methylglutaconyl-CoA + ADP + Phosphate + H+  (cytosol)
   Genes: pspu:NA29_06295 or pspu:NA29_06325

10. Methylglutaconyl-Coa Hydratase (rxn32471_c), EC 4.2.1.18
   HMG-CoA ⇌ H2O + 3-Methylglutaconyl-CoA  (cytosol)
   Genes: pspu:NA29_06320

11. Valine Transaminase (rxn38055_c), EC 2.6.1.42, 2.6.1.6
   L-Valine + 2-Oxoglutarate ⇌ L-Glutamate + 3-Methyl-2-oxobutanoate  (cytosol)
   Genes: pspu:NA29_07485

12. Isoleucine Transaminase (rxn38053_c), EC 2.6.1.42
   L-Isoleucine + 2-Oxoglutarate ⇌ L-Glutamate + 3MOP  (cytosol)
   Genes: pspu:NA29_07485

13. BRANCHED-CHAINAMINOTRANSFERLEU-RXN (rxn38054_c), EC 2.6.1.42, 2.6.1.6, 2.6.1.67
   L-Leucine + 2-Oxoglutarate ⇌ L-Glutamate + 4MOP  (cytosol)
   Genes: pspu:NA29_07485

14. L-3-Amino-isobutanoate:2-oxoglutarate aminotransferase (rxn02926_c), EC 2.6.1.22
   2-Oxoglutarate + L-3-Amino-isobutyrate ⇌ L-Glutamate + 3-Oxo-2-methylpropanoate  (cytosol)
   Genes: pspu:NA29_11755

15. L-Alanine:3-oxopropanoate aminotransferase (rxn02925_c), EC 2.6.1.18
   L-Alanine + 3-Oxo-2-methylpropanoate ⇌ L-3-Amino-isobutyrate + Pyruvate  (cytosol)
   Genes: pspu:NA29_05780

16. (S)-Methylmalonate semialdehyde:NAD+ oxidoreductase (rxn32720_c), EC 1.2.1.3
   H2O + NAD + 3-Oxo-2-methylpropanoate ⇌ NADH + 2 H+ + Methylmalonate  (cytosol)
   Genes: pspu:NA29_07465 or pox:MB84_11100 or pspu:NA29_10805 or bxe:Bxe_A0172 or pspu:NA29_17045 or sld:T261_0279 or cnc:CNE_BB1p05400

17. 3-methyl-2-oxobutanoate dehydrogenase, 4-Methyl-2-oxopentanoate transforming (rxn35554_c), EC 1.2.4.4
   TPP + 4MOP + H+ ⇌ 3-Methyl-1-hydroxybutyl-TPP + CO2  (cytosol)
   Genes: phm:PSMK_10410

18. 3-methyl-2-oxobutanoate dehydrogenase, 3-Methyl-2-oxopentanoate transforming (rxn35553_c), EC 1.2.4.4
   3MOP + TPP + H+ ⇌ 2-Methyl-1-hydroxybutyl-TPP + CO2  (cytosol)
   Genes: phm:PSMK_10410

19. 3-methyl-2-oxobutanoate dehydrogenase (rxn35549_c), EC 1.2.4.4
   TPP + H+ + 3-Methyl-2-oxobutanoate ⇌ CO2 + 2-Methyl-1-hydroxypropyl-TPP  (cytosol)
   Genes: phm:PSMK_10410

20. 3-methyl-2-oxobutanoate dehydrogenase, 2-Methyl-1-hydroxypropyl-ThPP transforming (rxn35551_c), EC 1.2.4.4
   2-Methyl-1-hydroxypropyl-TPP + Lipoamide ⇌ TPP + S-(2-Methylpropionyl)-dihydrolipoamide  (cytosol)
   Genes: phm:PSMK_10410

21. (R)-Methylmalonyl-Coa Coa-Carbonylmutase (rxn20202_c), EC 5.4.99.2
   L-methylmalonyl-CoA ⇌ Succinyl-CoA  (cytosol)
   Genes: lis:LIL_20263

Genes: anx:ACH33_09500, bof:FQV39_29890, dex:HWD60_13890, pspu:NA29_16845, pspu:NA29_14715, pspu:NA29_22000, pspu:NA29_01485, rbs:RHODOSMS8_01238, pspu:NA29_06470, pspu:NA29_05785, pspu:NA29_04095, pspu:NA29_00300, phm:PSMK_10410, pspu:NA29_08000, pspu:NA29_01495, pspu:NA29_08720, pspu:NA29_00295, pspu:NA29_20075, pspu:NA29_10800, bpm:BURPS1710b_0030, bgl:bglu_1g22670, fre:Franean1_4497, boz:DBV39_08730, afo:Afer_0305, rop:ROP_26640, pspu:NA29_11420, pspu:NA29_19100, fil:BN1229_v1_0112, bme:BMEII0495, bos:BSY19_1689, pspu:NA29_06360, pspu:NA29_07485, pspu:NA29_06295, pspu:NA29_06325, pspu:NA29_05780, pspu:NA29_07465, pox:MB84_11100, pspu:NA29_10805, bxe:Bxe_A0172, pspu:NA29_17045, sld:T261_0279, cnc:CNE_BB1p05400, pspu:NA29_06320, pspu:NA29_11755, lis:LIL_20263